Phytohormone action > brassinosteroid > biosynthesis > 6-deoxocastasterone 6-oxidase (BR6OX)
Solanum lycopersicum, MapMan bin assignment (MapMan store resource 539)

Identifier: 11.3.1.5
Parent bin: Phytohormone action > brassinosteroid > biosynthesis

Genes assigned to this bin (2):
- CYP85A1 (6-deoxocastasterone oxidase)
- CYP85A3 (cytochrome P450)
